FAD biosynthesis in Heliomicrobium gestii

Class: Cofactor biosynthesis. Proteins placed by automatic annotation (unreviewed entries).

Sub-pathway: FAD from FMN
Step 1 of 1: FAD synthase (EC 2.7.7.2); riboflavin kinase (EC 2.7.1.26). Genes: GTO89_16130 (A0A845LG96)
  FMN + ATP + H(+) = FAD + diphosphate [RHEA:17237]
  riboflavin + ATP = FMN + ADP + H(+) [RHEA:14357]
